Glycogen biosynthesis in Spirosoma endophyticum

Class: Glycan biosynthesis. Proteins placed by automatic annotation (unreviewed entries).

Other members. Genes: glgB (SAMN05216167_108147, A0A1I1W5J8)
